Lipoprotein biosynthesis (diacylglyceryl transfer) in Brevibacterium marinum

Class: Protein modification. Proteins placed by automatic annotation (unreviewed entries).

Member: phosphatidylglycerol--prolipoprotein diacylglyceryl transferase (EC 2.5.1.145). Genes: lgt (BKA07_000268, A0A846RX77)
  L-cysteinyl-[prolipoprotein] + a 1,2-diacyl-sn-glycero-3-phospho-(1'-sn-glycerol) = an S-1,2-diacyl-sn-glyceryl-L-cysteinyl-[prolipoprotein] + sn-glycerol 1-phosphate + H(+) [RHEA:56712]
